Organism: Alteromonas marina. Proteins placed by automatic annotation (unreviewed entries).

Member: thymidylate synthase (EC 2.1.1.45). Genes: thyA (RJ41_04345, A0A0B3YLT8)
  dUMP + (6R)-5,10-methylene-5,6,7,8-tetrahydrofolate = 7,8-dihydrofolate + dTMP [RHEA:12104]

Pathway: dTTP biosynthesis (pyrimidine metabolism) in Alteromonas marina.
